Protein biosynthesis > organelle machinery > mitochondrial ribosome > large ribosomal subunit proteome > component mtRPL23
Anthoceros agrestis, MapMan bin assignment (PLAZA 5.0)

Identifier: 17.7.1.1.22
Parent bin: Protein biosynthesis > organelle machinery > mitochondrial ribosome > large ribosomal subunit proteome

Genes assigned to this bin (1):
- AagrBONN_evm.TU.Sc2ySwM_117.40
